Hexose metabolism in Pyrinomonas methylaliphatogenes

Class: Carbohydrate metabolism. Proteins placed by automatic annotation (unreviewed entries).

Member: aldose 1-epimerase (EC 5.1.3.3). Genes: PYK22_00819 (A0A0B6WX00)
  alpha-D-glucose = beta-D-glucose [RHEA:10264]
